GDP-glucose biosynthesis

Organism: Zea mays B97
Source: MaizeGDB_E2P2_B97 E2P2 pathway table (computationally predicted pathway/genome database)

Identifier: PWY-5661
Pathway class: GDP-sugar Biosynthesis
Evidence in the reference record: experimental
References: PMID 13876631

Summary (from the reference record of this pathway):
About 50 different nucleoside diphosphate sugars have been isolated, and many of these have been shown to be intermediates in the biosynthesis of various types of complex carbohydrates [PMID 11082198]. These substances and the enzymes involved in their synthesis, i.e., the nueleoside diphosphate sugar pyrophosphorylases, have been found in many organisms, including microorganisms, plants and animals [PMID 6034677, 4880218, 4891956]. The biological synthesis of GDP-α-D-glucose was first described in 1961 in bovine mammary gland [PMID 13876631]. The authors found that it was synthesized from GTP and α-D-glucose 1-phosphate by the enzyme glucose-1-phosphate guanylyltransferase, which they partially purified. A similar enzyme was partially purified from human mast cell tumors [PMID 6034677]. That enzyme also had GDP-D-mannose pyrophosphorylase activity. Surprisingly, no further work has focused on this enzyme since the 1967 publication. A dimeric GDP-D-mannose pyrophosphorylase (EC 2.7.7.13) has been purified from pig liver, and was shown to have higher activity with GDP-α-D-glucose (assayed in the reverse direction) than with GDP-α-D-mannose [PMID 7688733]. The purified small subunit from that enzyme was able to catalyze the GDP-D-mannose pyrophosphorylase activity on its own, but had no activity with α-D-glucose 1-phosphate, prompting the authors to suggest that the (uncharacterized) large subunit may be responsible for the GDP-D-glucose pyrophosphorylase activity. This hypothesis has not been tested yet [PMID 11082198].

Steps:
1. D-glucopyranose + ATP => D-glucopyranose 6-phosphate + ADP + H+ (EC 2.7.1.1, 2.7.1.2; GLUCOKIN-RXN)
   enzyme: hexokinase, encoded by Zm00018ab078910, Zm00018ab124810, Zm00018ab146100, Zm00018ab158690, Zm00018ab159600, Zm00018ab297200, Zm00018ab298790, Zm00018ab307580, Zm00018ab371080, Zm00018ab381030, Zm00018ab400840, Zm00018ab447960
2. D-glucopyranose 6-phosphate <=> α-D-glucopyranose 1-phosphate (EC 5.4.2.2; PHOSPHOGLUCMUT-RXN)
   enzyme: phosphoglucomutase (alpha-D-glucose-1,6-bisphosphate-dependent), encoded by Zm00018ab057230, Zm00018ab125760, Zm00018ab165060, Zm00018ab224810, Zm00018ab320630, Zm00018ab323560, Zm00018ab383890
3. H+ + α-D-glucopyranose 1-phosphate + GTP => GDP-α-D-glucose + diphosphate (EC 2.7.7.34; 2.7.7.34-RXN)
   no enzyme is linked to this step in the database

Genes (19): Zm00018ab078910, Zm00018ab124810, Zm00018ab146100, Zm00018ab158690, Zm00018ab159600, Zm00018ab297200, Zm00018ab298790, Zm00018ab307580, Zm00018ab371080, Zm00018ab381030, Zm00018ab400840, Zm00018ab447960, Zm00018ab057230, Zm00018ab125760, Zm00018ab165060, Zm00018ab224810, Zm00018ab320630, Zm00018ab323560, Zm00018ab383890
